Organism: Taylorella asinigenitalis MCE3, genome GCF_000226625.1 (Betaproteobacteria); 5 of 5 orthologous groups of one pathway present.

- GcvP1, Glycine cleavage system protein P (pyridoxal-binding), N-terminal domain (COG0403; EC 1.4.4.2): TASI_RS01590 (WP_014111005.1, 985 aa)
- GcvP2, Glycine cleavage system protein P (pyridoxal-binding), C-terminal domain (COG1003; EC 1.4.4.2): TASI_RS01590 (WP_014111005.1, 985 aa)
- GcvT, Glycine cleavage system protein T (aminomethyltransferase) (COG0404; EC 2.1.2.10): TASI_RS01580 (WP_014111003.1, 359 aa)
- GcvH, Glycine cleavage system protein H (lipoate-binding) (COG0509): TASI_RS01585 (WP_014111004.1, 121 aa)
- Lpd, Dihydrolipoyl dehydrogenase (COG1249; EC 1.8.1.4): TASI_RS01250 (WP_014110943.1, 455 aa), TASI_RS04415 (WP_014111566.1, 606 aa), TASI_RS04805 (WP_014111638.1, 475 aa)

Pathway or system: Glycine cleavage.
